# Solute transport > carrier-mediated transport > DMT superfamily > NST-TPT group > nucleotide sugar transporter (UTR7)

Organism: Arabidopsis thaliana
Source: MapMan bin assignment (MapMan store resource 532)

Genes assigned to this bin (3):
- UTr7 (UDP-N-acetylglucosamine (UAA) transporter family)
- AT2G14695 (UDP-N-acetylglucosamine/UDP-glucose/GDP-mannose transporter)
- AT4G32272 (Nucleotide/sugar transporter family protein)

Identifier: 24.2.1.1.8
Parent bin: Solute transport > carrier-mediated transport > DMT superfamily > NST-TPT group
